Organism: Allium sativum
Source: MapMan bin assignment (PLAZA 5.0)

Genes assigned to this bin (1):
- Asa1G03866

MapMan bin: Photosynthesis > photophosphorylation > chlororespiration > NADH dehydrogenase-like (NDH) complex > electron donor-binding subcomplex E > component NdhS
Identifier: 1.1.8.1.5.1
Parent bin: Photosynthesis > photophosphorylation > chlororespiration > NADH dehydrogenase-like (NDH) complex > electron donor-binding subcomplex E
